Pathway: pro-inflammatory cytokine mediated pathway
Species: Pan paniscus
Database: Rat Genome Database Pathway Ontology annotations
Description: An early response of the innate immunity is the secretion of cytokines critical for the acute inflammatory response. The major pro-inflammatory cytokines are tumor necrosis factor alpha and the interleukins 1 and 6.
Identifier: PW:0000926
Parent terms: is a inflammatory response pathway
Child terms with annotated genes: tumor necrosis factor mediated signaling pathway (53); interleukin-6 signaling pathway (48); interleukin-1 signaling pathway (46)
Evidence codes: ISO sequence orthology

Genes annotated directly (7):
- HMGB1 (high mobility group box 1): ISO PMID:29091898
- ICAM1 (intercellular adhesion molecule 1): ISO PMID:29091898
- IL1B (interleukin 1 beta): ISO PMID:29091898
- IL6 (interleukin 6): ISO PMID:29091898
- NFKB1 (nuclear factor kappa B subunit 1): ISO PMID:29091898
- PTGS2 (prostaglandin-endoperoxide synthase 2): ISO PMID:29091898
- TNF (tumor necrosis factor): ISO PMID:29091898

Further genes annotated to more specific terms (124):
A2M, ADAM10, ADAM17, AIM2, AKT1, BAG4, BIRC2, BIRC3, CARD8, CASP1, CASP5, CASP8, CAV1, CEBPB, CEBPD, CHUK, CRP, CYLD, ERC1, FADD, FGG, FOS, FOXO1, GAB1, GAB2,
GRB2, HCK, HSP90B1, IKBKB, IKBKG, IL1A, IL1R1, IL1R2, IL1RAP, IL1RN, IL6R, IL6ST, IRAK1, IRAK2, IRAK3, IRAK4, IRF1, ITCH, JAK1, JAK2, JUN, JUNB, LBP, LMO4, MADD,
MAP2K4, MAP2K6, MAP2K7, MAP3K1, MAP3K3, MAP3K5, MAP3K7, MAP4K2, MAP4K3, MAP4K4, MAP4K5, MAPK11, MAPK14, MAPK8, MCL1, MITF, MYC, MYD88, NLRP1, NLRP3, NRK, NSMAF, PELI1, PELI2, PELI3,
PIAS1, PIAS3, PIK3CA, PIK3R1, PRKCD, PRKCI, PRKCZ, PTPN11, PYCARD, RAC1, RACK1, RBCK1, RELA, RFFL, RIPK1, RNF11, RNF31, SHARPIN, SIGIRR, SMPD1, SMPD2, SOCS3, SOS1, SOS2, SQSTM1,
STAT1, STAT3, TAB1, TAB2, TAB3, TAX1BP1, TICAM2, TIMP1, TNFAIP3, TNFRSF1A, TNFRSF1B, TNFSF11, TNIK, TOLLIP, TRADD, TRAF1, TRAF2, TRAF5, TRAF6, TXN, TYK2, UBE2N, UBE2V1, VAV1
